Pathway: Biotin metabolism - Gymnodinialimonas ceratoperidinii
KEGG pathway gce00780
Organism: Gymnodinialimonas ceratoperidinii (Prokaryotes > Bacteria > Alphaproteobacteria > Gymnodinialimonas)
Projected from a reference pathway through KEGG orthologs, so not all of it need apply to this organism.
Class: Metabolism > Metabolism of cofactors and vitamins

Pimeloyl-ACP biosynthesis, BioC-BioH pathway, malonyl-ACP => pimeloyl-ACP (module M00572, partly present):
(1) Malonyl-[acyl-carrier protein] => Malonyl-[acp] methyl ester. Reaction R09543. No gene is listed for this step.
(2) Malonyl-[acp] methyl ester => 3-Ketoglutaryl-[acp] methyl ester. Malonyl-[acp] methyl ester + Malonyl-[acyl-carrier protein] <=> 3-Ketoglutaryl-[acp] methyl ester + CO2 + Acyl-carrier protein (R10115, EC 2.3.1.179, 2.3.1.41). Catalysed by 3-oxoacyl-[acyl-carrier-protein] synthase I: KYE46_13130; 3-oxoacyl-[acyl-carrier-protein] synthase II: fabF (KYE46_13265).
(3) 3-Ketoglutaryl-[acp] methyl ester => 3-Hydroxyglutaryl-[acp] methyl ester. 3-Ketoglutaryl-[acp] methyl ester + NADPH + H+ <=> 3-Hydroxyglutaryl-[acp] methyl ester + NADP+ (R10116, EC 1.1.1.100). Catalysed by 3-oxoacyl-[acyl-carrier protein] reductase: fabG (KYE46_13275), KYE46_14685, KYE46_16620.
(4) 3-Hydroxyglutaryl-[acp] methyl ester => Enoylglutaryl-[acp] methyl ester. 3-Hydroxyglutaryl-[acp] methyl ester <=> Enoylglutaryl-[acp] methyl ester + H2O (R10117, EC 4.2.1.59). Catalysed by 3-hydroxyacyl-[acyl-carrier-protein] dehydratase: fabZ (KYE46_10980).
(5) Enoylglutaryl-[acp] methyl ester => Glutaryl-[acp] methyl ester. Enoylglutaryl-[acp] methyl ester + NADPH + H+ <=> Glutaryl-[acp] methyl ester + NADP+ (R10118, EC 1.3.1.10). Catalysed by enoyl-[acyl-carrier protein] reductase I: fabI (KYE46_11105), KYE46_13125.
(6) Glutaryl-[acp] methyl ester => 3-Ketopimeloyl-[acp] methyl ester. Glutaryl-[acp] methyl ester + Malonyl-[acyl-carrier protein] <=> 3-Ketopimeloyl-[acp] methyl ester + CO2 + Acyl-carrier protein (R10119, EC 2.3.1.179, 2.3.1.41). Catalysed by 3-oxoacyl-[acyl-carrier-protein] synthase I: KYE46_13130; 3-oxoacyl-[acyl-carrier-protein] synthase II: fabF.
(7) 3-Ketopimeloyl-[acp] methyl ester => 3-Hydroxypimeloyl-[acp] methyl ester. 3-Ketopimeloyl-[acp] methyl ester + NADPH + H+ <=> 3-Hydroxypimeloyl-[acp] methyl ester + NADP+ (R10120, EC 1.1.1.100). Catalysed by 3-oxoacyl-[acyl-carrier protein] reductase: fabG, KYE46_14685, KYE46_16620.
(8) 3-Hydroxypimeloyl-[acp] methyl ester => Enoylpimeloyl-[acp] methyl ester. 3-Hydroxypimeloyl-[acp] methyl ester <=> Enoylpimeloyl-[acp] methyl ester + H2O (R10121, EC 4.2.1.59). Catalysed by 3-hydroxyacyl-[acyl-carrier-protein] dehydratase: fabZ.
(9) Enoylpimeloyl-[acp] methyl ester => Pimeloyl-[acyl-carrier protein] methyl ester. Enoylpimeloyl-[acp] methyl ester + NADPH + H+ <=> Pimeloyl-[acyl-carrier protein] methyl ester + NADP+ (R10122, EC 1.3.1.10). Catalysed by enoyl-[acyl-carrier protein] reductase I: fabI, KYE46_13125.
(10) Pimeloyl-[acyl-carrier protein] methyl ester => Pimeloyl-[acyl-carrier protein]. Reaction R09725. No gene is listed for this step.

Further reactions:
Biotin => Biotinyl-5'-AMP. ATP + Biotin <=> Diphosphate + Biotinyl-5'-AMP (R01074, EC 6.3.4.15). Catalysed by BirA family transcriptional regulator, biotin operon repressor / biotin---[acetyl-CoA-carboxylase] ligase: KYE46_14740.
Biotinyl-5'-AMP => Holo-[carboxylase]. Biotinyl-5'-AMP + Apo-[carboxylase] <=> AMP + Holo-[carboxylase] (R05145, EC 6.3.4.15). Catalysed by BirA family transcriptional regulator, biotin operon repressor / biotin---[acetyl-CoA-carboxylase] ligase: KYE46_14740.
